Phospholipid metabolism in Raphanus sativus

Class: Lipid metabolism. Proteins placed by automatic annotation (unreviewed entries).

Other members. Genes: LOC108844541 (A0A6J0MN29), LOC108846998 (A0A6J0MT74), LOC108855410 (A0A6J0NKU3)
